Morganella morganii K266
========================

Carbohydrate-active enzymes of this genome, by CAZy family (locus or protein name [GenBank protein]).
Taxonomy ID: 582
Lineage: cellular organisms; Bacteria; Pseudomonadati; Pseudomonadota; Gammaproteobacteria; Enterobacterales; Morganellaceae; Morganella
Glycoside Hydrolases (GH) in 23 proteins; GlycosylTransferases (GT) in 32 proteins; Carbohydrate Esterases (CE) in 3 proteins; Auxiliary Activitys (AA) in 1 proteins; Carbohydrate-Binding Modules (CBM) in 3 proteins

GH2
  NYO97_06350 (EbgA) [UVZ55197.1]
GH3
  NYO97_07730 (NagZ) [UVZ55448.1]
  NYO97_18090 [UVZ53726.1]
GH23
  NYO97_11100 [UVZ52432.1]
  NYO97_15500 (MltC) [UVZ53249.1]
  NYO97_17595 (SltY) [UVZ53639.1]
  NYO97_13170 (MltF) [UVZ52822.1]
GH23+CBM50+CBM50
  NYO97_15860 (MltD) [UVZ53314.1]
GH24
  NYO97_04365 [UVZ54837.1]
  NYO97_07305 [UVZ55367.1]
  NYO97_06845 [UVZ55278.1]
  NYO97_12180 [UVZ52637.1]
  NYO97_07965 [UVZ55493.1]
  NYO97_09065 [UVZ55699.1]
  NYO97_05160 [UVZ54986.1]
  NYO97_19340 [UVZ53945.1]
GH73
  NYO97_12635 (FlgJ) [UVZ52721.1]
GH102
  NYO97_17155 (MltA) [UVZ53557.1]
GH103
  NYO97_09340 [UVZ55751.1]
GHnc
  NYO97_02645 [UVZ54521.1]
  NYO97_03105 [UVZ54598.1]
  NYO97_08900 [UVZ55668.1]
  NYO97_07695 (MltG) [UVZ55441.1]
GT2
  NYO97_11240 [UVZ52460.1]
  NYO97_08420 [UVZ55579.1]
  NYO97_19650 [UVZ54003.1]
  NYO97_19670 [UVZ54006.1]
  NYO97_19485 [UVZ53973.1]
  NYO97_11035 (ArnC) [UVZ52420.1]
  NYO97_12450 [UVZ52685.1]
GT4
  NYO97_19630 [UVZ53999.1]
  NYO97_19470 [UVZ53971.1]
  NYO97_19635 [UVZ54000.1]
GT9
  NYO97_19640 (RfaQ) [UVZ54001.1]
  NYO97_19620 (RfaC) [UVZ53997.1]
  NYO97_19615 (RfaF) [UVZ53996.1]
  NYO97_08110 [UVZ55520.1]
GT19
  NYO97_16990 (LpxB) [UVZ53525.1]
GT25
  NYO97_04055 [UVZ54778.1]
GT26
  NYO97_01310 (RffM) [UVZ54279.1]
GT28
  NYO97_05910 (MurG) [UVZ55117.1]
GT30
  NYO97_19645 (WaaA) [UVZ54002.1]
GT51
  NYO97_00360 (MrcA) [UVZ54111.1]
  NYO97_16025 (MrcB) [UVZ53345.1]
  NYO97_13030 (PbpC) [UVZ52795.1]
  NYO97_04010 (MtgA) [UVZ54771.1]
  NYO97_04150 (PbpC) [UVZ54797.1]
GT56
  NYO97_01300 [UVZ54277.1]
GT83
  NYO97_11005 (ArnT) [UVZ52415.1]
  NYO97_11020 (ArnT) [UVZ52417.1]
GT101
  NYO97_19780 (fragment) [UVZ54026.1]
GT119
  NYO97_14955 (MrdB) [UVZ53154.1]
  NYO97_05905 (FtsW) [UVZ55116.1]
GT120
  NYO97_01305 (WzyE) [UVZ54278.1]
GT121
  NYO97_19665 (fragment) [UVZ56070.1]
CE9
  NYO97_05470 (NagA) [UVZ55036.1]
  NYO97_14790 (NagA) [UVZ53128.1]
CE11
  NYO97_05940 (LpxC) [UVZ55123.1]
AA10
  NYO97_00165 [UVZ54078.1]
CBM50
  NYO97_16830 (NlpD) [UVZ53500.1]
  NYO97_08970 (MepM) [UVZ55983.1]